# Insect hormone biosynthesis - Pteronotus mesoamericanus (Parnell's mustached bat)
KEGG pathway ppam00981
Organism: Pteronotus mesoamericanus (Parnell's mustached bat) (Eukaryotes > Animals > Mammals > Chiroptera)
The steps and any description are KEGG's general ones. This genome's genes are matched to them by orthology.
Class: Metabolism > Metabolism of terpenoids and polyketides

[Reactions]
- 2-trans,6-trans-Farnesal => Farnesoic acid. 2-trans,6-trans-Farnesal + NAD+ + H2O <=> Farnesoic acid + NADH + H+ (R08146, EC 1.2.1.3). Catalysed by aldehyde dehydrogenase (NAD+): ALDH3A2 (129068768), ALDH1B1 (129079409), ALDH16A1 (129082929), ALDH2 (129087308).
